A KEGG organism pathway
Organism: Paenibacillus aurantius (Prokaryotes > Bacteria > Bacilli > Paenibacillus)
The steps and any description are KEGG's general ones. This genome's genes are matched to them by orthology.

## Reaction sequence 1 (genes listed for only part of it)
(1) D-Glucose 1-phosphate => UDP-glucose. UTP + D-Glucose 1-phosphate <=> Diphosphate + UDP-glucose (R00289, EC 2.7.7.9). Catalysed by UTP--glucose-1-phosphate uridylyltransferase: galU (MJA45_06600), galU (MJA45_11760), galU (MJA45_22800), galU (MJA45_24960), galU (MJA45_25060).
(2) UDP-glucose => Amylose. Reaction R00292. No gene is listed for this step.
(3) From the substrate of step 1: D-Glucose 1-phosphate => ADP-glucose. ATP + D-Glucose 1-phosphate <=> Diphosphate + ADP-glucose (R00948, EC 2.7.7.27). Catalysed by glucose-1-phosphate adenylyltransferase: glgD (MJA45_16320), MJA45_16325, glgD (MJA45_23425), MJA45_23430.
(4) ADP-glucose => Amylose. ADP-glucose + Amylose <=> ADP + Amylose (R02421, EC 2.4.1.21). Catalysed by starch synthase: glgA (MJA45_16315).
(5) Amylose <=> Starch (R02110, EC 2.4.1.18). Catalysed by 1,4-alpha-glucan branching enzyme: glgB (MJA45_16330).

## Reaction sequence 2
(1) Starch => D-Glucose 1-phosphate. Starch + Orthophosphate <=> Amylose + D-Glucose 1-phosphate (R02111, EC 2.4.1.1). Catalysed by glycogen phosphorylase: glgP (MJA45_06005); pullulanase: pulA (MJA45_04825).
(2) D-Glucose 1-phosphate <=> D-Glucose 6-phosphate (R08639, EC 5.4.2.2). Catalysed by phosphoglucomutase: MJA45_00430.

## Further reactions
  D-Glucose => D-Glucose 6-phosphate. ATP + D-Glucose <=> ADP + D-Glucose 6-phosphate (R00299, EC 2.7.1.2). Catalysed by glucokinase: MJA45_06850, MJA45_15720, MJA45_25965.
  D-Glucose 6-phosphate <=> D-Fructose 6-phosphate (R00771, EC 5.3.1.9). Catalysed by glucose-6-phosphate isomerase: MJA45_22595.
  Cellobiose => D-Glucose. Cellobiose + H2O <=> 2 D-Glucose (R00306, EC 3.2.1.21). Catalysed by beta-glucosidase: MJA45_23325, MJA45_23605.
  Cellodextrin => Cellobiose + D-Glucose. Cellodextrin + (n-2) H2O <=> (n-2) D-Glucose + Cellobiose (R02887, EC 3.2.1.21). Catalysed by beta-glucosidase: MJA45_23325, MJA45_23605.
  Starch <=> Dextrin + Maltose (R02112, EC 3.2.1.133). Catalysed by cyclomaltodextrinase / maltogenic alpha-amylase / neopullulanase: MJA45_07775.
  Maltose => D-Glucose. Maltose + H2O <=> 2 D-Glucose (R00028, EC 3.2.1.20). Catalysed by alpha-glucosidase: MJA45_14080.
  Dextrin => D-Glucose. Dextrin + H2O <=> D-Glucose + Dextrin (R01791, EC 3.2.1.10). Catalysed by oligo-1,6-glucosidase: MJA45_12735.
  Cyclomaltodextrin => Maltodextrin. Cyclomaltodextrin + H2O <=> Maltodextrin (R03122, EC 3.2.1.54). Catalysed by cyclomaltodextrinase / maltogenic alpha-amylase / neopullulanase: MJA45_07775.
  Maltodextrin => Maltose. Maltodextrin + H2O <=> Maltose (R11262, EC 3.2.1.133). Catalysed by cyclomaltodextrinase / maltogenic alpha-amylase / neopullulanase: MJA45_07775.
  Sucrose => D-Glucose + D-Fructose. Sucrose + H2O <=> D-Fructose + D-Glucose (R00801, EC 3.2.1.10, 3.2.1.20, 3.2.1.26). Catalysed by oligo-1,6-glucosidase: MJA45_12735; alpha-glucosidase: MJA45_14080; beta-fructofuranosidase: MJA45_23575.
  D-Fructose => D-Fructose 6-phosphate. ATP + D-Fructose <=> ADP + D-Fructose 6-phosphate (R00760, EC 2.7.1.4). Catalysed by fructokinase: MJA45_23570.
  Sucrose 6-phosphate => D-Fructose + D-Glucose 6-phosphate. Sucrose 6-phosphate + H2O <=> D-Fructose + D-Glucose 6-phosphate (R03921, EC 3.2.1.26). Catalysed by beta-fructofuranosidase: MJA45_23575.
  Isomaltose => D-Glucose. Isomaltose + H2O <=> alpha-D-Glucose + D-Glucose (R01718, EC 3.2.1.10). Catalysed by oligo-1,6-glucosidase: MJA45_12735.
  beta-D-Glucoside => D-Glucose. beta-D-Glucoside + H2O <=> D-Glucose + ROH (R03527, EC 3.2.1.21). Catalysed by beta-glucosidase: MJA45_23325, MJA45_23605.

This pathway is Starch and sucrose metabolism - Paenibacillus aurantius.
KEGG pathway paun00500
Class: Metabolism > Carbohydrate metabolism

## Modules complete in this genome
  Glycogen biosynthesis, glucose-1P => glycogen/starch (M00854)
